A KEGG organism pathway
Organism: Ctenocephalides felis (cat flea) (Eukaryotes > Animals > Insects > other Insecta)
Projected from a reference pathway through KEGG orthologs, so not all of it need apply to this organism.

Genes
- 113387554: casein kinase II subunit beta [K03115]
- 113387568: casein kinase II subunit beta [K03115]
- 113387627: casein kinase II subunit beta [K03115]
- 113387678: casein kinase II subunit beta [K03115]
- CkIIalpha (113376506): casein kinase II subunit alpha isoform X1 [K03097; EC 2.7.11.1]
- 113387564: ribosomal RNA-processing protein 7 homolog A [K14545]
- 113366553: U3 small nucleolar RNA-associated protein 15 homolog [K14549]
- 113366626: U3 small nucleolar RNA-associated protein 15 homolog [K14549]
- 113378199: WD repeat-containing protein 36 [K14554]
- 113372211: transducin beta-like protein 3 [K14555]
- 113384719: WD repeat-containing protein 3-like [K14556]
- 113384937: LOW QUALITY PROTEIN: WD repeat-containing protein 3-like [K14556]
- 113370052: periodic tryptophan protein 2 homolog [K14558]
- 113371083: periodic tryptophan protein 2 homolog [K14558]
- 113363287: LOW QUALITY PROTEIN: U3 small nucleolar ribonucleoprotein protein IMP3-like [K14560]
- 113363317: U3 small nucleolar ribonucleoprotein protein IMP3-like isoform X1 [K14560]
- 113384849: U3 small nucleolar ribonucleoprotein protein IMP4 [K14561]
- Fib (113382911): rRNA 2'-O-methyltransferase fibrillarin [K14563; EC 2.1.1.-]
- 113364136: nucleolar protein 56-like [K14564]
- Nop56 (113372994): nucleolar protein 56 [K14564]
- nop5 (113389201): nucleolar protein 58 [K14565]
- hoip (113366123): NHP2-like protein 1 homolog [K12845]
- Nop60B (113372995): H/ACA ribonucleoprotein complex subunit 4 isoform X1 [K11131; EC 5.4.99.-]
- 113363815: H/ACA ribonucleoprotein complex subunit 2-like protein [K11129]
- 113363816: H/ACA ribonucleoprotein complex subunit 2-like protein [K11129]
- NHP2 (113378814): H/ACA ribonucleoprotein complex subunit 2-like protein [K11129]
- Gar1 (113366631): probable H/ACA ribonucleoprotein complex subunit 1 [K11128]
- 113374080: H/ACA ribonucleoprotein complex subunit 3-like [K11130]
- 113374081: H/ACA ribonucleoprotein complex subunit 3-like [K11130]
- Bka (113365644): rRNA-processing protein FCF1 homolog [K14566]
- 113384446: ribonuclease 3-like [K03685; EC 3.1.26.3]
- 113387069: ribonuclease 3-like [K03685; EC 3.1.26.3]
- 113384742: ribosomal RNA small subunit methyltransferase NEP1-like [K14568; EC 2.1.1.260]
- 113385464: ribosomal RNA small subunit methyltransferase NEP1 [K14568; EC 2.1.1.260]
- 113377079: ribosome biogenesis protein BMS1 homolog isoform X1 [K14569]
- l(1)G0020 (113371113): RNA cytidine acetyltransferase [K14521; EC 2.3.1.-]
- Rtc1 (113388064): probable RNA 3'-terminal phosphate cyclase-like protein [K11108]
- Rpp25 (113364024): ribonuclease P protein subunit p25-like protein isoform X1 [K14525; EC 3.1.26.5]
- 113385426: probable oligoribonuclease [K13288; EC 3.1.-.-]
- 113386321: LOW QUALITY PROTEIN: probable oligoribonuclease [K13288; EC 3.1.-.-]
- Rat1 (113385033): 5'-3' exoribonuclease 2 homolog [K12619; EC 3.1.13.-]
- 113372597: LOW QUALITY PROTEIN: nucleolar GTP-binding protein 1-like [K06943]
- 113372933: nucleolar GTP-binding protein 1-like [K06943]
- Ns2 (113388060): nucleolar GTP-binding protein 2 [K14537]
- 113366392: guanine nucleotide-binding protein-like 3 homolog [K14538]
- 113368158: guanine nucleotide-binding protein-like 3 homolog [K14538]
- smid (113363255): nuclear valosin-containing protein-like isoform X1 [K14571]
- 113384794: RNA-binding protein 28 [K14573]
- 113373769: LOW QUALITY PROTEIN: RNA-binding protein NOB1-like [K11883]
- 113374734: GTP-binding nuclear protein Ran-like [K07936]
- Ran (113376541): GTP-binding nuclear protein Ran [K07936]
- 113369823: 60S ribosomal export protein NMD3-like [K07562]
- 113369967: LOW QUALITY PROTEIN: 60S ribosomal export protein NMD3-like [K07562]
- sbr (113369930): nuclear RNA export factor 1 [K14284]
- 113376093: NTF2-related export protein-like [K14285]
- 113376096: NTF2-related export protein-like [K14285]
- 113376097: NTF2-related export protein-like [K14285]
- 113376124: NTF2-related export protein 2-like [K14285]
- 113376125: NTF2-related export protein 2-like [K14285]
- 113376387: NTF2-related export protein-like [K14285]
- eIF6 (113385039): eukaryotic translation initiation factor 6 [K03264]
- Sbds (113363946): ribosome maturation protein SBDS [K14574]
- 113368409: elongation factor-like GTPase 1 [K14536; EC 3.6.5.-]
- 113365655: large subunit GTPase 1 homolog [K14539; EC 3.6.1.-]
- 113367839: large subunit GTPase 1 homolog [K14539; EC 3.6.1.-]
- 113368016: spermatogenesis-associated protein 5-like [K14575]
- Ak6 (113368354): adenylate kinase isoenzyme 6 [K18532; EC 2.7.4.3]
- 113372252: LOW QUALITY PROTEIN: serine/threonine-protein kinase RIO1-like [K07178; EC 2.7.11.1]
- 113372487: serine/threonine-protein kinase RIO1-like [K07178; EC 2.7.11.1]
- 113384807: serine/threonine-protein kinase RIO2-like [K07179; EC 2.7.11.1]
- 113384864: LOW QUALITY PROTEIN: serine/threonine-protein kinase RIO2-like [K07179; EC 2.7.11.1]
- 113363101: small subunit ribosomal RNA [K01979]
- 113363179: small subunit ribosomal RNA [K01979]
- 113363450: small subunit ribosomal RNA [K01979]
- 113363456: small subunit ribosomal RNA [K01979]
- 113363463: small subunit ribosomal RNA [K01979]
- 113363540: small subunit ribosomal RNA [K01979]
- 113363724: small subunit ribosomal RNA [K01979]
- 113363773: small subunit ribosomal RNA [K01979]
- 113363778: small subunit ribosomal RNA [K01979]
- 113363786: small subunit ribosomal RNA [K01979]
- 113363892: small subunit ribosomal RNA [K01979]
- 113364458: small subunit ribosomal RNA [K01979]
- 113364459: small subunit ribosomal RNA [K01979]
- 113364460: small subunit ribosomal RNA [K01979]
- 113364824: small subunit ribosomal RNA [K01979]
- 113365284: small subunit ribosomal RNA [K01979]
- 113365285: small subunit ribosomal RNA [K01979]
- 113365445: small subunit ribosomal RNA [K01979]
- 113365446: small subunit ribosomal RNA [K01979]
- 113365512: small subunit ribosomal RNA [K01979]
- 113365530: small subunit ribosomal RNA [K01979]
- 113366094: small subunit ribosomal RNA [K01979]
- 113366405: small subunit ribosomal RNA [K01979]
- 113367480: small subunit ribosomal RNA [K01979]
- 113367976: small subunit ribosomal RNA [K01979]
- 113368508: small subunit ribosomal RNA [K01979]
- 113369284: small subunit ribosomal RNA [K01979]
- 113369317: small subunit ribosomal RNA [K01979]
- 113369426: small subunit ribosomal RNA [K01979]
- 113369432: small subunit ribosomal RNA [K01979]
- 113371734: small subunit ribosomal RNA [K01979]
- 113371738: small subunit ribosomal RNA [K01979]
- 113371739: small subunit ribosomal RNA [K01979]
- 113371740: small subunit ribosomal RNA [K01979]
- 113371995: small subunit ribosomal RNA [K01979]
- 113372047: small subunit ribosomal RNA [K01979]
- 113372055: small subunit ribosomal RNA [K01979]
- 113372067: small subunit ribosomal RNA [K01979]
- 113372068: small subunit ribosomal RNA [K01979]
- 113374181: small subunit ribosomal RNA [K01979]
- 113374230: small subunit ribosomal RNA [K01979]
- 113374231: small subunit ribosomal RNA [K01979]
- 113378901: small subunit ribosomal RNA [K01979]
- 113378902: small subunit ribosomal RNA [K01979]
- 113378903: small subunit ribosomal RNA [K01979]
- 113378904: small subunit ribosomal RNA [K01979]
- 113378905: small subunit ribosomal RNA [K01979]
- 113378907: small subunit ribosomal RNA [K01979]
- 113378908: small subunit ribosomal RNA [K01979]
- 113378909: small subunit ribosomal RNA [K01979]
- 113378910: small subunit ribosomal RNA [K01979]
- 113378911: small subunit ribosomal RNA [K01979]
- 113378912: small subunit ribosomal RNA [K01979]
- 113378913: small subunit ribosomal RNA [K01979]
- 113378915: small subunit ribosomal RNA [K01979]
- 113378916: small subunit ribosomal RNA [K01979]
- 113378917: small subunit ribosomal RNA [K01979]
- 113378919: small subunit ribosomal RNA [K01979]
- 113378920: small subunit ribosomal RNA [K01979]
- 113378921: small subunit ribosomal RNA [K01979]
- 113378922: small subunit ribosomal RNA [K01979]
- 113378923: small subunit ribosomal RNA [K01979]
- 113378924: small subunit ribosomal RNA [K01979]
- 113378925: small subunit ribosomal RNA [K01979]
- 113378926: small subunit ribosomal RNA [K01979]
- 113378927: small subunit ribosomal RNA [K01979]
- 113378928: small subunit ribosomal RNA [K01979]
- 113378931: small subunit ribosomal RNA [K01979]
- 113378932: small subunit ribosomal RNA [K01979]
- 113380422: small subunit ribosomal RNA [K01979]
- 113380425: small subunit ribosomal RNA [K01979]
- 113380426: small subunit ribosomal RNA [K01979]
- 113380429: small subunit ribosomal RNA [K01979]
- 113380462: small subunit ribosomal RNA [K01979]
- 113380481: small subunit ribosomal RNA [K01979]
- 113380487: small subunit ribosomal RNA [K01979]
- 113380500: small subunit ribosomal RNA [K01979]
- 113380501: small subunit ribosomal RNA [K01979]
- 113380523: small subunit ribosomal RNA [K01979]
- 113380524: small subunit ribosomal RNA [K01979]
- 113380530: small subunit ribosomal RNA [K01979]
- 113380531: small subunit ribosomal RNA [K01979]
- 113380554: small subunit ribosomal RNA [K01979]
- 113380560: small subunit ribosomal RNA [K01979]
- 113380587: small subunit ribosomal RNA [K01979]
- 113380627: small subunit ribosomal RNA [K01979]
- 113380655: small subunit ribosomal RNA [K01979]
- 113380667: small subunit ribosomal RNA [K01979]
- 113380668: small subunit ribosomal RNA [K01979]
- 113380669: small subunit ribosomal RNA [K01979]
- 113380844: small subunit ribosomal RNA [K01979]
- 113380845: small subunit ribosomal RNA [K01979]
- 113380846: small subunit ribosomal RNA [K01979]
- 113380877: small subunit ribosomal RNA [K01979]
- 113380883: small subunit ribosomal RNA [K01979]
- 113380884: small subunit ribosomal RNA [K01979]
- 113380941: small subunit ribosomal RNA [K01979]
- 113380986: small subunit ribosomal RNA [K01979]
- 113381003: small subunit ribosomal RNA [K01979]
- 113381188: small subunit ribosomal RNA [K01979]
- 113381364: small subunit ribosomal RNA [K01979]
- 113381688: small subunit ribosomal RNA [K01979]
- 113381709: small subunit ribosomal RNA [K01979]
- 113381746: small subunit ribosomal RNA [K01979]
- 113381756: small subunit ribosomal RNA [K01979]
- 113381866: small subunit ribosomal RNA [K01979]
- 113381879: small subunit ribosomal RNA [K01979]
- 113381946: small subunit ribosomal RNA [K01979]
- 113381947: small subunit ribosomal RNA [K01979]
- 113381948: small subunit ribosomal RNA [K01979]
- 113382360: small subunit ribosomal RNA [K01979]
- 113382427: small subunit ribosomal RNA [K01979]
- 113382428: small subunit ribosomal RNA [K01979]
- 113382498: small subunit ribosomal RNA [K01979]
- 113387131: small subunit ribosomal RNA [K01979]
- 113387132: small subunit ribosomal RNA [K01979]
- 113387133: small subunit ribosomal RNA [K01979]
- 113387134: small subunit ribosomal RNA [K01979]
- 113387135: small subunit ribosomal RNA [K01979]
- 113387136: small subunit ribosomal RNA [K01979]
- 113387138: small subunit ribosomal RNA [K01979]
- 113387139: small subunit ribosomal RNA [K01979]
- 113387140: small subunit ribosomal RNA [K01979]
- 113390701: small subunit ribosomal RNA [K01979]
- 113390902: small subunit ribosomal RNA [K01979]
- 113390990: small subunit ribosomal RNA [K01979]
- 113391232: small subunit ribosomal RNA [K01979]
- 113363094: 5.8S ribosomal RNA [K01986]
- 113363174: 5.8S ribosomal RNA [K01986]
- 113363280: 5.8S ribosomal RNA [K01986]
- 113363286: 5.8S ribosomal RNA [K01986]
- 113363309: 5.8S ribosomal RNA [K01986]
- 113363434: 5.8S ribosomal RNA [K01986]
- 113363442: 5.8S ribosomal RNA [K01986]
- 113363492: 5.8S ribosomal RNA [K01986]
- 113363500: 5.8S ribosomal RNA [K01986]
- 113363506: 5.8S ribosomal RNA [K01986]
- 113363535: 5.8S ribosomal RNA [K01986]
- 113363731: 5.8S ribosomal RNA [K01986]
- 113363814: 5.8S ribosomal RNA [K01986]
- 113363821: 5.8S ribosomal RNA [K01986]
- 113363826: 5.8S ribosomal RNA [K01986]
- 113363886: 5.8S ribosomal RNA [K01986]
- 113364339: 5.8S ribosomal RNA [K01986]
- 113364350: 5.8S ribosomal RNA [K01986]
- 113364362: 5.8S ribosomal RNA [K01986]
- 113364374: 5.8S ribosomal RNA [K01986]
- 113364385: 5.8S ribosomal RNA [K01986]
- 113364396: 5.8S ribosomal RNA [K01986]
- 113364407: 5.8S ribosomal RNA [K01986]
- 113364419: 5.8S ribosomal RNA [K01986]
- 113364449: 5.8S ribosomal RNA [K01986]
- 113364482: 5.8S ribosomal RNA [K01986]
- 113364493: 5.8S ribosomal RNA [K01986]
- 113364505: 5.8S ribosomal RNA [K01986]
- 113364813: 5.8S ribosomal RNA [K01986]
- 113365283: 5.8S ribosomal RNA [K01986]
- 113365319: 5.8S ribosomal RNA [K01986]
- 113365367: 5.8S ribosomal RNA [K01986]
- 113365511: 5.8S ribosomal RNA [K01986]
- 113366087: 5.8S ribosomal RNA [K01986]
- 113366397: 5.8S ribosomal RNA [K01986]
- 113367961: 5.8S ribosomal RNA [K01986]
- 113367969: 5.8S ribosomal RNA [K01986]
- 113368497: 5.8S ribosomal RNA [K01986]
- 113368518: 5.8S ribosomal RNA [K01986]
- 113368530: 5.8S ribosomal RNA [K01986]
- 113368542: 5.8S ribosomal RNA [K01986]
- 113368554: 5.8S ribosomal RNA [K01986]
- 113369283: 5.8S ribosomal RNA [K01986]
- 113369309: 5.8S ribosomal RNA [K01986]
- 113369344: 5.8S ribosomal RNA [K01986]
- 113369348: 5.8S ribosomal RNA [K01986]
- 113369423: 5.8S ribosomal RNA [K01986]
- 113369430: 5.8S ribosomal RNA [K01986]
- 113369431: 5.8S ribosomal RNA [K01986]
- 113371700: 5.8S ribosomal RNA [K01986]
- 113371701: 5.8S ribosomal RNA [K01986]
- 113371707: 5.8S ribosomal RNA [K01986]
- 113371712: 5.8S ribosomal RNA [K01986]
- 113371718: 5.8S ribosomal RNA [K01986]
- 113371730: 5.8S ribosomal RNA [K01986]
- 113371737: 5.8S ribosomal RNA [K01986]
- 113371742: 5.8S ribosomal RNA [K01986]
- 113371896: 5.8S ribosomal RNA [K01986]
- 113371993: 5.8S ribosomal RNA [K01986]
- 113371994: 5.8S ribosomal RNA [K01986]
- 113372046: 5.8S ribosomal RNA [K01986]
- 113372053: 5.8S ribosomal RNA [K01986]
- 113372073: 5.8S ribosomal RNA [K01986]
- 113372075: 5.8S ribosomal RNA [K01986]
- 113374107: 5.8S ribosomal RNA [K01986]
- 113374110: 5.8S ribosomal RNA [K01986]
- 113374112: 5.8S ribosomal RNA [K01986]
- 113374113: 5.8S ribosomal RNA [K01986]
- 113374235: 5.8S ribosomal RNA [K01986]
- 113374236: 5.8S ribosomal RNA [K01986]
- 113374237: 5.8S ribosomal RNA [K01986]
- 113374446: 5.8S ribosomal RNA [K01986]
- 113374479: 5.8S ribosomal RNA [K01986]
- 113378873: 5.8S ribosomal RNA [K01986]
- 113378874: 5.8S ribosomal RNA [K01986]
- 113378875: 5.8S ribosomal RNA [K01986]
- 113378876: 5.8S ribosomal RNA [K01986]
- 113378877: 5.8S ribosomal RNA [K01986]
- 113378879: 5.8S ribosomal RNA [K01986]
- 113378880: 5.8S ribosomal RNA [K01986]
- 113378881: 5.8S ribosomal RNA [K01986]
- 113378883: 5.8S ribosomal RNA [K01986]
- 113378884: 5.8S ribosomal RNA [K01986]
- 113378906: 5.8S ribosomal RNA [K01986]
- 113378918: 5.8S ribosomal RNA [K01986]
- 113378929: 5.8S ribosomal RNA [K01986]
- 113378934: 5.8S ribosomal RNA [K01986]
- 113378935: 5.8S ribosomal RNA [K01986]
- 113378936: 5.8S ribosomal RNA [K01986]
- 113378937: 5.8S ribosomal RNA [K01986]
- 113378944: 5.8S ribosomal RNA [K01986]
- 113378956: 5.8S ribosomal RNA [K01986]
- 113378968: 5.8S ribosomal RNA [K01986]
- 113378980: 5.8S ribosomal RNA [K01986]
- 113378982: 5.8S ribosomal RNA [K01986]
- 113378983: 5.8S ribosomal RNA [K01986]
- 113378984: 5.8S ribosomal RNA [K01986]
- 113378985: 5.8S ribosomal RNA [K01986]
- 113378986: 5.8S ribosomal RNA [K01986]
- 113378987: 5.8S ribosomal RNA [K01986]
- 113378989: 5.8S ribosomal RNA [K01986]
- 113378990: 5.8S ribosomal RNA [K01986]
- 113378991: 5.8S ribosomal RNA [K01986]
- 113378992: 5.8S ribosomal RNA [K01986]
- 113378993: 5.8S ribosomal RNA [K01986]
- 113378995: 5.8S ribosomal RNA [K01986]
- 113378996: 5.8S ribosomal RNA [K01986]
- 113378997: 5.8S ribosomal RNA [K01986]
- 113378998: 5.8S ribosomal RNA [K01986]
- 113378999: 5.8S ribosomal RNA [K01986]
- 113379001: 5.8S ribosomal RNA [K01986]
- 113379002: 5.8S ribosomal RNA [K01986]
- 113379003: 5.8S ribosomal RNA [K01986]
- 113379004: 5.8S ribosomal RNA [K01986]
- 113379005: 5.8S ribosomal RNA [K01986]
- 113379006: 5.8S ribosomal RNA [K01986]
- 113379007: 5.8S ribosomal RNA [K01986]
- 113379008: 5.8S ribosomal RNA [K01986]
- 113379009: 5.8S ribosomal RNA [K01986]
- 113379011: 5.8S ribosomal RNA [K01986]
- 113379013: 5.8S ribosomal RNA [K01986]
- 113379014: 5.8S ribosomal RNA [K01986]
- 113379015: 5.8S ribosomal RNA [K01986]
- 113379016: 5.8S ribosomal RNA [K01986]
- 113379017: 5.8S ribosomal RNA [K01986]
- 113380273: 5.8S ribosomal RNA [K01986]
- 113380424: 5.8S ribosomal RNA [K01986]
- 113380428: 5.8S ribosomal RNA [K01986]
- 113380457: 5.8S ribosomal RNA [K01986]
- 113380460: 5.8S ribosomal RNA [K01986]
- 113380461: 5.8S ribosomal RNA [K01986]
- 113380480: 5.8S ribosomal RNA [K01986]
- 113380485: 5.8S ribosomal RNA [K01986]
- 113380486: 5.8S ribosomal RNA [K01986]
- 113380498: 5.8S ribosomal RNA [K01986]
- 113380499: 5.8S ribosomal RNA [K01986]
- 113380502: 5.8S ribosomal RNA [K01986]
- 113380516: 5.8S ribosomal RNA [K01986]
- 113380521: 5.8S ribosomal RNA [K01986]
- 113380522: 5.8S ribosomal RNA [K01986]
- 113380527: 5.8S ribosomal RNA [K01986]
- 113380529: 5.8S ribosomal RNA [K01986]
- 113380553: 5.8S ribosomal RNA [K01986]
- 113380559: 5.8S ribosomal RNA [K01986]
- 113380561: 5.8S ribosomal RNA [K01986]
- 113380586: 5.8S ribosomal RNA [K01986]
- 113380597: 5.8S ribosomal RNA [K01986]
- 113380599: 5.8S ribosomal RNA [K01986]
- 113380607: 5.8S ribosomal RNA [K01986]
- 113380612: 5.8S ribosomal RNA [K01986]
- 113380626: 5.8S ribosomal RNA [K01986]
- 113380634: 5.8S ribosomal RNA [K01986]
- 113380654: 5.8S ribosomal RNA [K01986]
- 113380663: 5.8S ribosomal RNA [K01986]
- 113380666: 5.8S ribosomal RNA [K01986]
- 113380826: 5.8S ribosomal RNA [K01986]
- 113380843: 5.8S ribosomal RNA [K01986]
- 113380876: 5.8S ribosomal RNA [K01986]
- 113380879: 5.8S ribosomal RNA [K01986]
- 113380882: 5.8S ribosomal RNA [K01986]
- 113380940: 5.8S ribosomal RNA [K01986]
- 113380985: 5.8S ribosomal RNA [K01986]
- 113381002: 5.8S ribosomal RNA [K01986]
- 113381129: 5.8S ribosomal RNA [K01986]
- 113381131: 5.8S ribosomal RNA [K01986]
- 113381186: 5.8S ribosomal RNA [K01986]
- 113381402: 5.8S ribosomal RNA [K01986]
- 113381590: 5.8S ribosomal RNA [K01986]
- 113381621: 5.8S ribosomal RNA [K01986]
- 113381685: 5.8S ribosomal RNA [K01986]
- 113381687: 5.8S ribosomal RNA [K01986]
- 113381708: 5.8S ribosomal RNA [K01986]
- 113381719: 5.8S ribosomal RNA [K01986]
- 113381720: 5.8S ribosomal RNA [K01986]
- 113381736: 5.8S ribosomal RNA [K01986]
- 113381737: 5.8S ribosomal RNA [K01986]
- 113381744: 5.8S ribosomal RNA [K01986]
- 113381755: 5.8S ribosomal RNA [K01986]
- 113381865: 5.8S ribosomal RNA [K01986]
- 113381872: 5.8S ribosomal RNA [K01986]
- 113381878: 5.8S ribosomal RNA [K01986]
- 113381941: 5.8S ribosomal RNA [K01986]
- 113381942: 5.8S ribosomal RNA [K01986]
- 113381943: 5.8S ribosomal RNA [K01986]
- 113381944: 5.8S ribosomal RNA [K01986]
- 113381945: 5.8S ribosomal RNA [K01986]
- 113382215: 5.8S ribosomal RNA [K01986]
- 113382216: 5.8S ribosomal RNA [K01986]
- 113382359: 5.8S ribosomal RNA [K01986]
- 113382432: 5.8S ribosomal RNA [K01986]
- 113382433: 5.8S ribosomal RNA [K01986]
- 113382434: 5.8S ribosomal RNA [K01986]
- 113382497: 5.8S ribosomal RNA [K01986]
- 113382674: 5.8S ribosomal RNA [K01986]
- 113383956: 5.8S ribosomal RNA [K01986]
- 113384249: 5.8S ribosomal RNA [K01986]
- 113385803: 5.8S ribosomal RNA [K01986]
- 113387162: 5.8S ribosomal RNA [K01986]
- 113387163: 5.8S ribosomal RNA [K01986]
- 113387164: 5.8S ribosomal RNA [K01986]
- 113387166: 5.8S ribosomal RNA [K01986]
- 113387167: 5.8S ribosomal RNA [K01986]
- 113387168: 5.8S ribosomal RNA [K01986]
- 113387169: 5.8S ribosomal RNA [K01986]
- 113387170: 5.8S ribosomal RNA [K01986]
- 113387171: 5.8S ribosomal RNA [K01986]
- 113387172: 5.8S ribosomal RNA [K01986]
- 113390694: 5.8S ribosomal RNA [K01986]
- 113390699: 5.8S ribosomal RNA [K01986]
- 113390901: 5.8S ribosomal RNA [K01986]
- 113390989: 5.8S ribosomal RNA [K01986]
- 113391225: 5.8S ribosomal RNA [K01986]
- 113363316: large subunit ribosomal RNA [K01982]
- 113363470: large subunit ribosomal RNA [K01982]
- 113363476: large subunit ribosomal RNA [K01982]
- 113363746: large subunit ribosomal RNA [K01982]
- 113363751: large subunit ribosomal RNA [K01982]
- 113363793: large subunit ribosomal RNA [K01982]
- 113363800: large subunit ribosomal RNA [K01982]
- 113364463: large subunit ribosomal RNA [K01982]
- 113364465: large subunit ribosomal RNA [K01982]
- 113364467: large subunit ribosomal RNA [K01982]
- 113364471: large subunit ribosomal RNA [K01982]
- 113365287: large subunit ribosomal RNA [K01982]
- 113367939: large subunit ribosomal RNA [K01982]
- 113368509: large subunit ribosomal RNA [K01982]
- 113369427: large subunit ribosomal RNA [K01982]
- 113369428: large subunit ribosomal RNA [K01982]
- 113369941: large subunit ribosomal RNA [K01982]
- 113371702: large subunit ribosomal RNA [K01982]
- 113371703: large subunit ribosomal RNA [K01982]
- 113371706: large subunit ribosomal RNA [K01982]
- 113372044: large subunit ribosomal RNA [K01982]
- 113372069: large subunit ribosomal RNA [K01982]
- 113374105: large subunit ribosomal RNA [K01982]
- 113374106: large subunit ribosomal RNA [K01982]
- 113374232: large subunit ribosomal RNA [K01982]
- 113374233: large subunit ribosomal RNA [K01982]
- 113377777: large subunit ribosomal RNA [K01982]
- 113377836: large subunit ribosomal RNA [K01982]
- 113378939: large subunit ribosomal RNA [K01982]
- 113378940: large subunit ribosomal RNA [K01982]
- 113378942: large subunit ribosomal RNA [K01982]
- 113378943: large subunit ribosomal RNA [K01982]
- 113378947: large subunit ribosomal RNA [K01982]
- 113378949: large subunit ribosomal RNA [K01982]
- 113378973: large subunit ribosomal RNA [K01982]
- 113380423: large subunit ribosomal RNA [K01982]
- 113380458: large subunit ribosomal RNA [K01982]
- 113380497: large subunit ribosomal RNA [K01982]
- 113380562: large subunit ribosomal RNA [K01982]
- 113380588: large subunit ribosomal RNA [K01982]
- 113380600: large subunit ribosomal RNA [K01982]
- 113380664: large subunit ribosomal RNA [K01982]
- 113380665: large subunit ribosomal RNA [K01982]
- 113380847: large subunit ribosomal RNA [K01982]
- 113381000: large subunit ribosomal RNA [K01982]
- 113381130: large subunit ribosomal RNA [K01982]
- 113381182: large subunit ribosomal RNA [K01982]
- 113381184: large subunit ribosomal RNA [K01982]
- 113381874: large subunit ribosomal RNA [K01982]
- 113381951: large subunit ribosomal RNA [K01982]
- 113381952: large subunit ribosomal RNA [K01982]
- 113381953: large subunit ribosomal RNA [K01982]
- 113381954: large subunit ribosomal RNA [K01982]
- 113381955: large subunit ribosomal RNA [K01982]
- 113382429: large subunit ribosomal RNA [K01982]
- 113385870: large subunit ribosomal RNA [K01982]
- 113387143: large subunit ribosomal RNA [K01982]
- 113388641: large subunit ribosomal RNA [K01982]
- 113390696: large subunit ribosomal RNA [K01982]
- 113363427: 5S ribosomal RNA [K01981]
- 113363484: 5S ribosomal RNA [K01981]
- 113363766: 5S ribosomal RNA [K01981]
- 113363807: 5S ribosomal RNA [K01981]
- 113363881: 5S ribosomal RNA [K01981]
- 113367932: 5S ribosomal RNA [K01981]
- 113367955: 5S ribosomal RNA [K01981]
- 113368491: 5S ribosomal RNA [K01981]
- 113369425: 5S ribosomal RNA [K01981]
- 113369429: 5S ribosomal RNA [K01981]
- 113372043: 5S ribosomal RNA [K01981]
- 113372045: 5S ribosomal RNA [K01981]
- 113372051: 5S ribosomal RNA [K01981]
- 113372066: 5S ribosomal RNA [K01981]
- 113372071: 5S ribosomal RNA [K01981]
- 113372072: 5S ribosomal RNA [K01981]
- 113374100: 5S ribosomal RNA [K01981]
- 113374179: 5S ribosomal RNA [K01981]
- 113374180: 5S ribosomal RNA [K01981]
- 113374198: 5S ribosomal RNA [K01981]
- 113374229: 5S ribosomal RNA [K01981]
- 113374234: 5S ribosomal RNA [K01981]
- 113374353: 5S ribosomal RNA [K01981]
- 113378872: 5S ribosomal RNA [K01981]
- 113378938: 5S ribosomal RNA [K01981]
- 113378988: 5S ribosomal RNA [K01981]
- 113379000: 5S ribosomal RNA [K01981]
- 113380427: 5S ribosomal RNA [K01981]
- 113380496: 5S ribosomal RNA [K01981]
- 113380984: 5S ribosomal RNA [K01981]
- 113381157: 5S ribosomal RNA [K01981]
- 113381181: 5S ribosomal RNA [K01981]
- 113381185: 5S ribosomal RNA [K01981]
- 113381589: 5S ribosomal RNA [K01981]
- 113381694: 5S ribosomal RNA [K01981]
- 113381696: 5S ribosomal RNA [K01981]
- 113381940: 5S ribosomal RNA [K01981]
- 113381950: 5S ribosomal RNA [K01981]
- 113381956: 5S ribosomal RNA [K01981]
- 113381957: 5S ribosomal RNA [K01981]
- 113381958: 5S ribosomal RNA [K01981]
- 113381986: 5S ribosomal RNA [K01981]
- 113382156: 5S ribosomal RNA [K01981]
- 113382426: 5S ribosomal RNA [K01981]
- 113382431: 5S ribosomal RNA [K01981]
- 113383813: 5S ribosomal RNA [K01981]
- 113387076: 5S ribosomal RNA [K01981]
- 113387083: 5S ribosomal RNA [K01981]
- 113387095: 5S ribosomal RNA [K01981]
- 113387106: 5S ribosomal RNA [K01981]
- 113387119: 5S ribosomal RNA [K01981]
- 113387130: 5S ribosomal RNA [K01981]
- 113387137: 5S ribosomal RNA [K01981]
- 113387141: 5S ribosomal RNA [K01981]
- 113387150: 5S ribosomal RNA [K01981]
- 113387151: 5S ribosomal RNA [K01981]
- 113387152: 5S ribosomal RNA [K01981]
- 113387153: 5S ribosomal RNA [K01981]
- 113387154: 5S ribosomal RNA [K01981]
- 113387155: 5S ribosomal RNA [K01981]
- 113387156: 5S ribosomal RNA [K01981]
- 113387157: 5S ribosomal RNA [K01981]
- 113387159: 5S ribosomal RNA [K01981]
- 113387160: 5S ribosomal RNA [K01981]
- 113387161: 5S ribosomal RNA [K01981]
- 113387165: 5S ribosomal RNA [K01981]
- 113387176: 5S ribosomal RNA [K01981]
- 113387186: 5S ribosomal RNA [K01981]
- 113364488: small nucleolar RNA U3 [K14483]
- 113364489: small nucleolar RNA U3 [K14483]
- 113364490: small nucleolar RNA U3 [K14483]
- 113365288: small nucleolar RNA U3 [K14483]
- 113368520: small nucleolar RNA U3 [K14483]
- 113368521: small nucleolar RNA U3 [K14483]
- 113368522: small nucleolar RNA U3 [K14483]
- 113368524: small nucleolar RNA U3 [K14483]
- 113369322: small nucleolar RNA U3 [K14483]
- 113369323: small nucleolar RNA U3 [K14483]
- 113369324: small nucleolar RNA U3 [K14483]
- 113369325: small nucleolar RNA U3 [K14483]
- 113369326: small nucleolar RNA U3 [K14483]
- 113369404: small nucleolar RNA U3 [K14483]
- 113369405: small nucleolar RNA U3 [K14483]
- 113369406: small nucleolar RNA U3 [K14483]
- 113369407: small nucleolar RNA U3 [K14483]
- 113369408: small nucleolar RNA U3 [K14483]
- 113369437: small nucleolar RNA U3 [K14483]
- 113369438: small nucleolar RNA U3 [K14483]
- 113371720: small nucleolar RNA U3 [K14483]
- 113371721: small nucleolar RNA U3 [K14483]
- 113371722: small nucleolar RNA U3 [K14483]
- 113371723: small nucleolar RNA U3 [K14483]
- 113371724: small nucleolar RNA U3 [K14483]
- 113371725: small nucleolar RNA U3 [K14483]
- 113372022: small nucleolar RNA U3 [K14483]
- 113372023: small nucleolar RNA U3 [K14483]
- 113372025: small nucleolar RNA U3 [K14483]
- 113372026: small nucleolar RNA U3 [K14483]
- 113374103: small nucleolar RNA U3 [K14483]
- 113378894: small nucleolar RNA U3 [K14483]
- 113381669: small nucleolar RNA U3 [K14483]
- 113381670: small nucleolar RNA U3 [K14483]
- 113381672: small nucleolar RNA U3 [K14483]
- 113381673: small nucleolar RNA U3 [K14483]
- 113381674: small nucleolar RNA U3 [K14483]
- 113381675: small nucleolar RNA U3 [K14483]
- 113381676: small nucleolar RNA U3 [K14483]
- 113383814: small nucleolar RNA U3 [K14483]
- 113383816: small nucleolar RNA U3 [K14483]
- 113383817: small nucleolar RNA U3 [K14483]
- 113383818: small nucleolar RNA U3 [K14483]
- 113383819: small nucleolar RNA U3 [K14483]
- 113383821: small nucleolar RNA U3 [K14483]
- 113383822: small nucleolar RNA U3 [K14483]
- 113383823: small nucleolar RNA U3 [K14483]
- 113383824: small nucleolar RNA U3 [K14483]
- 113383825: small nucleolar RNA U3 [K14483]
- 113383826: small nucleolar RNA U3 [K14483]
- 113383843: small nucleolar RNA U3 [K14483]
- 113383855: small nucleolar RNA U3 [K14483]
- 113383867: small nucleolar RNA U3 [K14483]
- 113383878: small nucleolar RNA U3 [K14483]
- 113383890: small nucleolar RNA U3 [K14483]
- 113383902: small nucleolar RNA U3 [K14483]
- 113383914: small nucleolar RNA U3 [K14483]
- 113383925: small nucleolar RNA U3 [K14483]
- 113383937: small nucleolar RNA U3 [K14483]
- 113383945: small nucleolar RNA U3 [K14483]
- 113383946: small nucleolar RNA U3 [K14483]
- 113383947: small nucleolar RNA U3 [K14483]
- 113383948: small nucleolar RNA U3 [K14483]
- 113383949: small nucleolar RNA U3 [K14483]
- 113383950: small nucleolar RNA U3 [K14483]
- 113383953: small nucleolar RNA U3 [K14483]
- 113383954: small nucleolar RNA U3 [K14483]
- 113383955: small nucleolar RNA U3 [K14483]
- 113383957: small nucleolar RNA U3 [K14483]
- 113383958: small nucleolar RNA U3 [K14483]
- 113383960: small nucleolar RNA U3 [K14483]
- 113383961: small nucleolar RNA U3 [K14483]
- 113383962: small nucleolar RNA U3 [K14483]
- 113383963: small nucleolar RNA U3 [K14483]
- 113383964: small nucleolar RNA U3 [K14483]
- 113383965: small nucleolar RNA U3 [K14483]
- 113383966: small nucleolar RNA U3 [K14483]
- 113383967: small nucleolar RNA U3 [K14483]
- 113383969: small nucleolar RNA U3 [K14483]
- 113383970: small nucleolar RNA U3 [K14483]
- 113383971: small nucleolar RNA U3 [K14483]
- 113383972: small nucleolar RNA U3 [K14483]
- 113383973: small nucleolar RNA U3 [K14483]
- 113383974: small nucleolar RNA U3 [K14483]
- 113383976: small nucleolar RNA U3 [K14483]
- 113383977: small nucleolar RNA U3 [K14483]
- 113383978: small nucleolar RNA U3 [K14483]
- 113383979: small nucleolar RNA U3 [K14483]
- 113383981: small nucleolar RNA U3 [K14483]
- 113383982: small nucleolar RNA U3 [K14483]
- 113383983: small nucleolar RNA U3 [K14483]
- 113383984: small nucleolar RNA U3 [K14483]
- 113383985: small nucleolar RNA U3 [K14483]
- 113387078: small nucleolar RNA U3 [K14483]
- 113387188: small nucleolar RNA U3 [K14483]
- 113387189: small nucleolar RNA U3 [K14483]
- 113387191: small nucleolar RNA U3 [K14483]
- 113387192: small nucleolar RNA U3 [K14483]

This pathway is Ribosome biogenesis in eukaryotes - Ctenocephalides felis (cat flea).
KEGG pathway cfel03008
Class: Genetic Information Processing > Translation
